Organism: Tarenaya hassleriana
Source: MapMan bin assignment (PLAZA 5.0)

3-hydroxyisobutyrate dehydrogenase (1):
THA.LOC104806251

Methylmalonate-semialdehyde dehydrogenase (2):
THA.LOC104807185, THA.LOC104807187

MapMan bin: Amino acid metabolism > degradation > branched-chain amino acid > valine
Identifier: 4.2.7.6
Parent bin: Amino acid metabolism > degradation > branched-chain amino acid
Child terms with annotated genes: Amino acid metabolism > degradation > branched-chain amino acid > valine > 3-hydroxyisobutyrate dehydrogenase (1); Amino acid metabolism > degradation > branched-chain amino acid > valine > methylmalonate-semialdehyde dehydrogenase (2)
